Exchange and demand reactions in Alloactinosynnema album CPCC 201030
Subsystem of EMBL GEMs Alloactinosynnema album CPCC 201030, a genome-scale metabolic model of Alloactinosynnema album CPCC 201030. It holds 156 reactions.

Boundary reactions, extracellular space, both ways: D-Glucose; H2O; H+; 2 Hydroxymethyl phenol; 2-Phosphoglycolate; L-Leucine; 3-Methylbutanoic acid; 4-Hydroxybenzaldehyde; 4-Hydroxybenzoate; 4-Hydroxy-L-threonine; Chloride; Dextrin; Starch; L-Arabinose; L Arabinitol; Acetaldehyde; Acetate; Choline; Phosphate; R Acetoin; Acetyl-cystine-bimane; Adenosine; Ammonium; Acetamide; L-Malate; D-Alanyl-D-alanine; L-Asparagine; D-Alanine; L-Glutamine; L-Threonine; L-Arginine; Allantoin; AMP; Cys-Gly; Maltose; N-Acetyl-D-glucosamine(anhydrous)N-Acetylmuramic acid; D Arabinose; Fe3+; Arbutin; L-Lysine; Ornithine; Potassium; L-Proline; Cellobiose; Methanol; Alpha Methyl D glucoside; Beta Methylglucoside; Bimane; Butyrate (n-C4:0); Benzaldehyde; Benzoate; Calcium; Citrate; Magnesium; Mn2+; Co2+; Zinc; Succinate; CMP; CO2; Cu2+; Cu+; O2; L-Glutamate; Diacetyl; Deoxyadenosine; DAMP; Decanoate (n-C10:0); DCMP; Deoxycytidine; 2-Dehydro-3-deoxy-D-gluconate; DGMP; Deoxyguanosine; Dihydroxyacetone; DTMP; D-Galacturonate; Ethanolamine; Ethanol; H2; Fe2+; Enterochelin; D-Fructose; Fumarate; Sn-Glycero-3-phosphoethanolamine; D-Galactose; D-Galactonate; Reduced glutathione; D-Gluconate; D-Glucarate; D-Glucuronate; Glycerol 3-phosphate; Glycine betaine; Glycolate; Glycerol; GMP; Guanosine; Guanine; Hydrogen sulfide; 3-hydroxycinnamic acid; Protoheme; Hexanesulfonate; L-Histidine; 4-Hydroxyphenylacetate; 3-(3-hydroxy-phenyl)propionate; Hydroquinone; Hypoxanthine; Taurine; Isobutyrate; L-Isoleucine; IMP; Myo-Inositol; Lactose; L-Lactate; Maltoheptaose; L-Methionine; Nicotinate; NMN; Nitrite; UMP; N Ribosylnicotinamide C11H15N2O5; Nitrate; Nitric oxide; Oxaloacetate; Undecaprenyl diphosphate galactose-rhamnose-mannose-abequose-acetyl; Octanoate (n-C8:0); Phenylacetic acid; Phthiocerol dimycocerosate A (Mtb); (R)-Pantothenate; Propionate (n-C3:0); Putrescine; Pyruvate; Sulfate; Urate; L-Valine; Spermidine; D-Ribose; Salmochelin-S4; Salicin; D-Sorbitol; Shikimate; Sulfur; D-tartrate; Tetrathionate; Thiamin; Thymidine; Toluene; Trehalose; Thiosulfate; Uracil; Xanthine.
Boundary reactions, extracellular space, both ways: Xanthosine 5'-phosphate; Xanthosine.
Boundary reactions, cytosol, leaves the system: 4-Hydroxy-benzyl alcohol; 5'-deoxyribose; Heme O; Siroheme.